Chlorella Ohadii GEM (fayazsoleymani/c_ohadii_GEM): L-selenocysteine biosynthesis II (archaea and eukaryotes)
Organism: Chlorella ohadii
3 reactions and 4 genes.

- L-serine + tRNA-Sec + ATP -> AMP + L-seryl-SEC-tRNAs + diphosphate in the cytoplasm. L-serine:tRNASec ligase (AMP-forming);seryl-tRNAsec synthetase (EC 6.1.1.11), encoded by KAI7836726.1 and KAI7841623.1.
- selenide + H2O + ATP -> AMP + selenophosphate + phosphate in the cytoplasm. selenophosphate synthetase;selenide, water dikinase (EC 2.7.9.3), encoded by KAI7840732.1.
- O-phospho-L-seryl-tRNASecs + selenophosphate + H2O -> Charged-SEC-tRNAs + 2 phosphate in the cytoplasm. selenocysteine synthase;O-phosphoseryl-tRNA:selenocysteinyl-tRNA synthase (EC 2.9.1.2), encoded by KAI7840360.1.

Genes: KAI7836726.1, KAI7841623.1, KAI7840732.1, KAI7840360.1